# Base excision repair - Francisella uliginis
KEGG pathway frx03410
Organism: Francisella uliginis (Prokaryotes > Bacteria > other Gammaproteobacteria > Francisella)
The steps and any description are KEGG's general ones. This genome's genes are matched to them by orthology.
Class: Genetic Information Processing > Replication and repair

Base excision repair (BER) is the predominant DNA damage repair pathway for the processing of small base lesions, derived from oxidation and alkylation damages. BER is normally defined as DNA repair initiated by lesion-specific DNA glycosylases and completed by either of the two sub-pathways: short-patch BER where only one nucleotide is replaced and long-patch BER where 2-13 nucleotides are replaced. Each sub-pathway of BER relies on the formation of protein complexes that assemble at the site of the DNA lesion and facilitate repair in a coordinated fashion. This process of complex formation appears to provide an increase in specificity and efficiency to the BER pathway, thereby facilitating the maintenance of genome integrity by preventing the accumulation of highly toxic repair intermediates.

Genes
- F7310_04155: endonuclease III [K10773; EC 3.2.2.-, 4.2.99.18]
- F7310_02520: uracil-DNA glycosylase [K03648; EC 3.2.2.27]
- F7310_04275: 3-methyladenine DNA glycosylase [K03652; EC 3.2.2.21]
- F7310_03200: DNA-formamidopyrimidine glycosylase [K10563; EC 3.2.2.23, 4.2.99.18]
- F7310_03715: DNA-3-methyladenine glycosylase [K01246; EC 3.2.2.20]
- F7310_04910: exodeoxyribonuclease III [K01142; EC 3.1.11.2]
- F7310_09150: DNA polymerase I [K02335; EC 2.7.7.7]
- F7310_02945: single-stranded-DNA-specific exonuclease RecJ [K07462; EC 3.1.-.-]
- ligA (F7310_07400): DNA ligase (NAD(+)) LigA [K01972; EC 6.5.1.2]
